MapMan bin: Vesicle trafficking > post-Golgi trafficking > vesicle tethering > RAB-GTPase activities
Species: Oropetium thomaeum
Database: MapMan bin assignment (PLAZA 5.0)
Identifier: 22.3.4.1
Parent bin: Vesicle trafficking > post-Golgi trafficking > vesicle tethering
Child terms with annotated genes: Vesicle trafficking > post-Golgi trafficking > vesicle tethering > RAB-GTPase activities > A-class RAB GTPase (18); Vesicle trafficking > post-Golgi trafficking > vesicle tethering > RAB-GTPase activities > B-class RAB GTPase (2); Vesicle trafficking > post-Golgi trafficking > vesicle tethering > RAB-GTPase activities > C-class RAB GTPase (3); Vesicle trafficking > post-Golgi trafficking > vesicle tethering > RAB-GTPase activities > D-class RAB GTPase (5); Vesicle trafficking > post-Golgi trafficking > vesicle tethering > RAB-GTPase activities > E-class RAB GTPase (3); Vesicle trafficking > post-Golgi trafficking > vesicle tethering > RAB-GTPase activities > F-class RAB GTPase (3); Vesicle trafficking > post-Golgi trafficking > vesicle tethering > RAB-GTPase activities > G-class RAB GTPase (5); Vesicle trafficking > post-Golgi trafficking > vesicle tethering > RAB-GTPase activities > H-class RAB GTPase (3)

Vesicle trafficking > post-Golgi trafficking > vesicle tethering > RAB-GTPase activities > A-class RAB GTPase (18):
Ot_Chr3_gn34287 Ot_Chr4_g25860 Ot_Chr5_g15235 Ot_Un1_g16377 Ot_Chr3_g11663 Ot_Chr2_g06612 Ot_Chr1_g21049 Ot_Chr5_gn36164 Ot_Chr2_gn32298 Ot_Chr4_gn35220 Ot_Chr5_g05453 Ot_Chr9_g14734 Ot_Chr2_g17665 Ot_Chr5_g03881 Ot_Chr4_g23684 Ot_Chr7_g13571 Ot_Chr5_gn36262 Ot_Chr7_g10438

Vesicle trafficking > post-Golgi trafficking > vesicle tethering > RAB-GTPase activities > B-class RAB GTPase (2):
Ot_Chr2_g10904, Ot_Chr6_g22745

Vesicle trafficking > post-Golgi trafficking > vesicle tethering > RAB-GTPase activities > C-class RAB GTPase (3):
Ot_Chr1_g19966, Ot_Chr4_g00064, Ot_Chr6_g20707

Vesicle trafficking > post-Golgi trafficking > vesicle tethering > RAB-GTPase activities > D-class RAB GTPase (5):
Ot_Chr1_g21270, Ot_Chr5_gn36324, Ot_Chr6_g12278, Ot_Chr3_gn33704, Ot_Chr6_gn36793

Vesicle trafficking > post-Golgi trafficking > vesicle tethering > RAB-GTPase activities > E-class RAB GTPase (3):
Ot_Chr4_g23725, Ot_Chr5_g04875, Ot_Chr7_g23124

Vesicle trafficking > post-Golgi trafficking > vesicle tethering > RAB-GTPase activities > F-class RAB GTPase (3):
Ot_Chr10_g26116 Ot_Chr4_g00105 Ot_Chr4_g08245

Vesicle trafficking > post-Golgi trafficking > vesicle tethering > RAB-GTPase activities > G-class RAB GTPase (5):
Ot_Chr3_g25785, Ot_Chr5_g03580, Ot_Chr3_g12517, Ot_Chr5_gn36194, Ot_Chr3_g17806

Vesicle trafficking > post-Golgi trafficking > vesicle tethering > RAB-GTPase activities > H-class RAB GTPase (3):
Ot_Chr7_gn38149, Ot_Chr7_g10524, Ot_Chr4_g00342
